One subsystem of EMBL GEMs Methylobacterium aquaticum MA 22A, a genome-scale metabolic model of Methylobacterium aquaticum MA 22A: 11 reactions and 10 genes.
The model file names no subsystems; reactions are grouped by the subsystem or pathway that their identifiers have in BiGG, VMH, KEGG or MetaCyc, so a group may be only a fragment of its pathway.

1. 3-deoxy -D-manno-octulosonic -acid 8-phosphate synthase, EC 2.5.1.55
   D-Arabinose 5-phosphate + H2O + Phosphoenolpyruvate => 3-Deoxy-D-manno-octulosonate 8-phosphate + Phosphate  (cytosol)
   Genes: WP_060847641.1

2. 3-deoxy-manno-octulosonate-8-phosphatase, EC 3.1.3.45
   H2O + 3-Deoxy-D-manno-octulosonate 8-phosphate => 3-Deoxy-D-manno-2-octulosonate + Phosphate  (cytosol)

3. 3-deoxy-manno-octulosonate cytidylyltransferase, EC 2.7.7.38
   CTP + 3-Deoxy-D-manno-2-octulosonate => CMP-3-deoxy-D-manno-octulosonate + Diphosphate  (cytosol)
   Genes: WP_060847918.1

4. 3-deoxy-D-manno-octulosonic acid transferase, EC 2.4.99.12
   CMP-3-deoxy-D-manno-octulosonate + 2,3,2'3'-Tetrakis(beta-hydroxymyristoyl)-D-glucosaminyl-1,6-beta-D-glucosamine 1,4'-bisphosphate => CMP + H+ + KDO-lipid IV(A)  (cytosol)
   Genes: WP_060848859.1

5. 3-deoxy-D-manno-octulosonic acid transferase, EC 2.4.99.13
   CMP-3-deoxy-D-manno-octulosonate + KDO-lipid IV(A) => CMP + H+ + KDO(2)-lipid IV(A)  (cytosol)
   Genes: WP_060848859.1

6. UDP-N-acetylglucosamine acyltransferase, EC 2.3.1.129
   (R)-3-Hydroxytetradecanoyl-[acyl-carrier protein] + UDP-N-acetyl-D-glucosamine <=> Acyl carrier protein + UDP-3-O-(3-hydroxytetradecanoyl)-N-acetylglucosamine  (cytosol)
   Genes: WP_060848121.1 or (WP_048430877.1 and WP_060848121.1)

7. UDP-3-O-acetylglucosamine deacetylase, EC 3.5.1.108
   H2O + UDP-3-O-(3-hydroxytetradecanoyl)-N-acetylglucosamine => Acetate + UDP-3-O-(3-hydroxytetradecanoyl)-D-glucosamine  (cytosol)
   Genes: WP_060847011.1

8. UDP-3-O-(3-hydroxymyristoyl)glucosamine acyltransferase, EC 2.3.1.191
   (R)-3-Hydroxytetradecanoyl-[acyl-carrier protein] + UDP-3-O-(3-hydroxytetradecanoyl)-D-glucosamine => Acyl carrier protein + H+ + UDP-2,3-bis(3-hydroxytetradecanoyl)glucosamine  (cytosol)
   Genes: WP_060848120.1

9. Lipid A disaccaride synthase, EC 2.4.1.182
   2,3-Bis(3-hydroxytetradecanoyl)-beta-D-glucosaminyl 1-phosphate + UDP-2,3-bis(3-hydroxytetradecanoyl)glucosamine => H+ + Lipid A Disaccharide + UDP  (cytosol)
   Genes: WP_060848123.1

10. Tetraacyldisaccharide 4'kinase, EC 2.7.1.130
   ATP + Lipid A Disaccharide => ADP + H+ + 2,3,2'3'-Tetrakis(beta-hydroxymyristoyl)-D-glucosaminyl-1,6-beta-D-glucosamine 1,4'-bisphosphate  (cytosol)
   Genes: WP_060848860.1

11. UDP-sugar hydrolase, EC 3.6.1.54
   H2O + UDP-2,3-bis(3-hydroxytetradecanoyl)glucosamine => 2 H+ + 2,3-Bis(3-hydroxytetradecanoyl)-beta-D-glucosaminyl 1-phosphate + UMP  (cytosol)
   Genes: WP_060846524.1

Genes: WP_060847918.1, WP_060847641.1, WP_060848123.1, WP_060848859.1, WP_060848860.1, WP_060848120.1, WP_060848121.1, WP_048430877.1, WP_060847011.1, WP_060846524.1

Subsystem: Lipopolysaccharide Biosynthesis / Recycling